Organism: Selaginella moellendorffii

Inferred computationally, by protein orthology, from the curated rice pathway; names of forms and residue numbers follow that pathway's proteins.

Steps in order:

1. S-methyl-L-methionine+L-homocysteine->L-methionine
Equation: LHCYS + SMM → L-Met
Compartment: cytosol
Enzyme or catalyst: homocysteine S-methyltransferase, S-adenosylmethionine-homocysteine S-methyltransferase activity (EC 2.1.1.10)
Where:
  LHCYS = L-homocysteine
  SMM = S-methyl-L-methionine zwitterion
  L-Met = L-methionine zwitterion
  homocysteine S-methyltransferase = any of Homologues of homocysteine S-methyltransferase protein (LOC_OS03G12110.1), Homologues of homocysteine S-methyltransferase protein (LOC_OS12G41390.1)
  Homologues of homocysteine S-methyltransferase protein (LOC_OS03G12110.1) = any of LOC9630845, LOC9648274
  Homologues of homocysteine S-methyltransferase protein (LOC_OS12G41390.1) = any of LOC9658158, LOC9652519
Follows, from another pathway: cystathionine beta-lyase
Followed by: step 2

2. Methionine S-methyltransferase
Equation: L-Met + AdoMet → AdoHcy + SMM
Compartment: cytosol
Enzyme or catalyst: Homologues of methionine S-methyltransferase (LOC_OS05G01470.1), methionine S-methyltransferase activity (EC 2.1.1.12)
Where:
  AdoMet = S-adenosyl-L-methionine zwitterion
  AdoHcy = S-adenosyl-L-homocysteine zwitterion
  Homologues of methionine S-methyltransferase (LOC_OS05G01470.1) = any of LOC9658532, LOC9659881
Followed by: step 1

Members (6): LOC9630845, LOC9648274, LOC9652519, LOC9658158, LOC9658532, LOC9659881

Name of the pathway: S-methylmethionine cycle
Plant Reactome R-SMO-1119349; GO: S-methylmethionine cycle (GO:0033528)

Parent pathway: Amino acid metabolism